# Other glycan degradation - Drosophila hydei
KEGG pathway dhe00511
Organism: Drosophila hydei (Eukaryotes > Animals > Insects > Diptera)
Projected from a reference pathway through KEGG orthologs, so not all of it need apply to this organism.
Class: Metabolism > Glycan biosynthesis and metabolism

## Genes
- 111592028: beta-galactosidase [K12309; EC 3.2.1.23]
- 111602208: beta-galactosidase isoform X1 [K12309; EC 3.2.1.23]
- Hexo1 (111595271): chitooligosaccharidolytic beta-N-acetylglucosaminidase [K12373; EC 3.2.1.52]
- Hexo2 (111603120): chitooligosaccharidolytic beta-N-acetylglucosaminidase [K12373; EC 3.2.1.52]
- 111601352: hexosaminidase [K14459; EC 3.2.1.52]
- 111593187: probable beta-hexosaminidase fdl isoform X1 [K20730; EC 3.2.1.52]
- alpha-Man-IIb (111603433): alpha-mannosidase 2x [K01191; EC 3.2.1.24]
- LManII (111592658): lysosomal alpha-mannosidase isoform X1 [K12311; EC 3.2.1.24]
- 111605744: lysosomal alpha-mannosidase-like [K12311; EC 3.2.1.24]
- 111595371: beta-mannosidase-like [K01192; EC 3.2.1.25]
- 111595801: beta-mannosidase-like [K01192; EC 3.2.1.25]
- ENGase (111596580): cytosolic endo-beta-N-acetylglucosaminidase [K01227; EC 3.2.1.96]
- Fuca (111592810): putative alpha-L-fucosidase [K01206; EC 3.2.1.51]
- 111592168: putative N(4)-(beta-N-acetylglucosaminyl)-L-asparaginase GH22932 [K01444; EC 3.5.1.26]
- 111601399: lysosomal acid glucosylceramidase [K01201; EC 3.2.1.45]
- 111601437: lysosomal acid glucosylceramidase [K01201; EC 3.2.1.45]
- 111600446: non-lysosomal glucosylceramidase isoform X1 [K17108; EC 3.2.1.45]
